Oxidative phosphorylation in Celeribacter persicus

Class: Energy metabolism. Proteins placed by automatic annotation (unreviewed entries).

Member: cytochrome-c oxidase (EC 7.1.1.9). Genes: C8N42_108186 (A0A2T5HIK1), C8N42_10575 (A0A2T5HP59)
  4 Fe(II)-[cytochrome c] + O2 + 8 H(+)(in) = 4 Fe(III)-[cytochrome c] + 2 H2O + 4 H(+)(out) [RHEA:11436]
Other members. Genes: C8N42_10572 (A0A2T5HP74)
